Organism: Sorghum bicolor
Source: MapMan bin assignment (PLAZA 5.0)

Genes assigned to this bin (5):
- LOC110431322 (thioredoxin-like)
- LOC8056042 (thioredoxin M2, chloroplastic)
- LOC8066203 (thioredoxin M1, chloroplastic)
- LOC8074005 (thioredoxin M3, chloroplastic)
- LOC8082775 (thioredoxin M-type, chloroplastic)

MapMan bin: Photosynthesis > photophosphorylation > photosystem II > assembly > thioredoxin (TRX-M)
Identifier: 1.1.1.3.22
Parent bin: Photosynthesis > photophosphorylation > photosystem II > assembly
